EMBL GEMs Pelomonas puraquae CCUG 52769: Transport, Outer Membrane
Organism: Pelomonas puraquae CCUG 52769
26 reactions and 15 genes.
The model file names no subsystems; reactions are grouped by the subsystem or pathway that their identifiers have in BiGG, VMH, KEGG or MetaCyc, so a group may be only a fragment of its pathway.

1. 1,4-alpha-D-glucan transport via diffusion (extracellular to periplasm) irreversible (14GLUCANtexi), EC 2.4.1.161
   1,4-alpha-D-glucan [extracellular space] -> 1,4-alpha-D-glucan [periplasm]

2. Ketogluconate transport via diffusion  extracellular to periplasm (2DHGLCNtex)
   2-Dehydro-D-gluconate [extracellular space] <-> 2-Dehydro-D-gluconate [periplasm]

3. 3-methylbutanoic acid transport via diffusion (extracellular to periplasm) (3MBtex)
   3-Methylbutanoic acid [extracellular space] <-> 3-Methylbutanoic acid [periplasm]
   Genes: WP_088483371.1 or WP_088486254.1

4. Arsenate transporter (extracellular to periplasm) (ASO4tex)
   Arsenate [extracellular space] <-> Arsenate [periplasm]
   Genes: WP_088483371.1 or WP_088486254.1

5. Butanol transport via diffusion (extracellular to periplasm) (BTOHtex)
   Butanol [extracellular space] <-> Butanol [periplasm]
   Genes: WP_088483371.1 or WP_088486254.1

6. Benzoate transport via diffusion (extracellular to periplasm) (BZtex)
   Benzoate [extracellular space] <-> Benzoate [periplasm]
   Genes: WP_088483371.1 or WP_088486254.1

7. Catechol transport via diffusion  extracellular to periplasm (CATECHOLtex)
   Catechol [extracellular space] <-> Catechol [periplasm]

8. CHOLS LPAREN ex RPAREN (CHOLS_ex)
   Choline sulfate [extracellular space] <-> Choline sulfate [periplasm]
   Genes: WP_088481566.1

9. Cromate transport via diffusion (extracellular to periplasm) (CRO4tex)
   Chromate [extracellular space] <-> Chromate [periplasm]
   Genes: WP_088483371.1 or WP_088486254.1

10. Fe-enterobactin transport via ton system (extracellular) (FEENTERtonex)
   Fe-enterobactin [extracellular space] + H+ [periplasm] -> H+ [cytosol] + Fe-enterobactin [periplasm]
   Genes: (WP_088482721.1 and WP_088485020.1 and WP_088486226.1) or (WP_088485019.1 and WP_088485020.1 and WP_088485167.1 and WP_088486226.1)

11. Guanine transport via diffusion (extracellular to periplasm) (GUAtex)
   Guanine [extracellular space] <-> Guanine [periplasm]
   Genes: WP_088483371.1 or WP_088486254.1

12. 4-hydroxyphenylacetate transport via diffusion (extracellular to periplasm) (HPAtex)
   4-Hydroxyphenylacetate [extracellular space] <-> 4-Hydroxyphenylacetate [periplasm]

13. Isobutyrate transport via diffusion (extracellular to periplasm) (IBTtex)
   Isobutyrate [extracellular space] <-> Isobutyrate [periplasm]
   Genes: WP_088483371.1 or WP_088486254.1

14. KDO(2)-lipid IV A transport via vector (periplasm to extracellular) (K2L4Atex)
   KDO(2)-lipid IV(A) [periplasm] -> KDO(2)-lipid IV(A) [extracellular space]

15. MaltopentaoseMaltotriose transport via diffusion (extracellular to periplasm) irreversible (MALTPTtexi)
   Maltopentaose [extracellular space] -> Maltopentaose [periplasm]

16. MaltoseMaltotriose transport via diffusion (extracellular to periplasm) irreversible (MALTtexi)
   Maltose [extracellular space] -> Maltose [periplasm]

17. Maltotriose transport via diffusion (extracellular to periplasm) irreversible (MALTTRtexi)
   Maltotriose [extracellular space] -> Maltotriose [periplasm]

18. MaltotetraoseMaltotriose transport via diffusion (extracellular to periplasm) irreversible (MALTTTRtexi)
   Maltotetraose [extracellular space] -> Maltotetraose [periplasm]

19. Oxalate:Formate antiporter (extracellular to periplasm) (OXFOtex)
   Oxalate [extracellular space] <-> Oxalate [periplasm]
   Genes: WP_088483371.1 or WP_088486254.1

20. P Xylt1 (P_Xylt1)
   P-methyltoluene [extracellular space] <-> P-methyltoluene [periplasm]

21. Salmochelin S4 Fe III transport via ton system extracellular (SALCHS4FEtonex)
   H+ [periplasm] + Salmochelin-S4-Fe-III [extracellular space] -> H+ [cytosol] + Salmochelin-S4-Fe-III [periplasm]
   Genes: (WP_088481406.1 and WP_088481916.1 and WP_088485019.1 and WP_088485020.1) or (WP_088481406.1 and WP_088485019.1 and WP_088485020.1 and WP_088485952.1)

22. Toluene  outer membrane porin transport (TOLtex)
   Toluene [extracellular space] <-> Toluene [periplasm]
   Genes: WP_088483371.1 or WP_088486254.1

23. Novobiocin transport via diffusion (extracellular to periplasm) (NOVBCNtex)
   Novobiocin [extracellular space] <-> Novobiocin [periplasm]
   Genes: none (spontaneous)

24. Novobiocin transport via TolC system (NOVBCNtpp)
   H+ [periplasm] + Novobiocin [periplasm] -> H+ [cytosol] + Novobiocin [extracellular space]
   Genes: (WP_088484805.1 and WP_088484868.1 and WP_088484869.1) or (WP_088484868.1 and WP_088484869.1 and WP_088486049.1)

25. Rifampin transport via diffusion (extracellular to periplasm) (RFAMPtex)
   Rifampin [extracellular space] <-> Rifampin [periplasm]
   Genes: none (spontaneous)

26. Rifampin transport via TolC system (RFAMPtpp)
   H+ [periplasm] + Rifampin [periplasm] -> H+ [cytosol] + Rifampin [extracellular space]
   Genes: (WP_088484805.1 and WP_088484868.1 and WP_088484869.1) or (WP_088484868.1 and WP_088484869.1 and WP_088486049.1)